One subsystem of AGORA2 Clostridium sartagoforme AAU1, a genome-scale metabolic model of Clostridium sartagoforme AAU1, version 2.01: 74 reactions and 44 genes.

1. 2,3-Cyclic UMP 3-nucleotidohydrolase, EC 3.1.4.16
   2,3-cyclic UMP(1-) + Water => 3-UMP(2-) + proton  (cytosol)
   Genes: g.31085.CDS.3677

2. 2,3-Cyclic CMP 3-nucleotidohydrolase, EC 3.1.4.16
   2,3-Cyclic CMP + Water => 3-cmp + proton  (cytosol)
   Genes: g.31085.CDS.3677

3. 2,3-Cyclic AMP 3-nucleotidohydrolase, EC 3.1.4.16
   2,3-Cyclic AMP + Water => 3-AMP(2-) + proton  (cytosol)
   Genes: g.31085.CDS.3677

4. 2,3-Cyclic GMP 3-nucleotidohydrolase, EC 3.1.4.16
   2,3-Cyclic GMP + Water => 3-GMP + proton  (cytosol)
   Genes: g.31085.CDS.3677

5. deoxycytidine kinase, EC 2.7.1.74
   ATP + Deoxycytidine <=> ADP + dCMP + proton  (cytosol)

6. Cytidylate Kinase (dCMP), EC 2.7.4.13, 2.7.4.14, 2.7.4.25
   ATP + dCMP <=> ADP + dCDP  (cytosol)
   Genes: g.31085.CDS.2029

7. adenylate kinase (dCTP)
   AMP + dCTP <=> ADP + dCDP  (cytosol)
   Genes: 1202534.3.380_17.peg

8. Nucleoside-Diphosphate Kinase (ATP:dCDP), EC 2.7.4.6
   ATP + dCDP <=> ADP + dCTP  (cytosol)
   Genes: g.31085.CDS.1002

9. Adenylate Kinase, EC 2.7.4.3
   AMP + ATP <=> 2 ADP  (cytosol)
   Genes: 1202534.3.380_17.peg

10. Adentylate Kinase (GTP), EC 2.7.4.10, 2.7.4.4
   AMP + GTP <=> ADP + GDP  (cytosol)
   Genes: 1202534.3.380_17.peg

11. Adenylate Cyclase, EC 4.6.1.1
   ATP => 3,5-cyclic AMP(1-) + Diphosphate  (cytosol)
   Genes: g.31085.CDS.592 or g.31085.CDS.592

12. ADPribose Diphosphatase, EC 3.6.1.13
   ADPribose + Water => AMP + 2 proton + alpha-D-Ribose 5-phosphate  (cytosol)
   Genes: g.31085.CDS.158 or g.31085.CDS.3637

13. 3, 5-Bisphosphate Nucleotidase, EC 3.1.3.7, 3.1.3.97
   Water + adenosine 3,5-bismonophosphate(4-) => AMP + hydrogenphosphate  (cytosol)

14. ATPcytidine 5-Phosphotransferase, EC 2.7.1.213, 2.7.1.48
   ATP + Cytidine => ADP + CMP + proton  (cytosol)
   Genes: g.31085.CDS.1168 or g.31085.CDS.476

15. cytidine kinase (GTP), EC 2.7.1.213, 2.7.1.48
   Cytidine + GTP => CMP + GDP + proton  (cytosol)
   Genes: g.31085.CDS.1168 or g.31085.CDS.476

16. Cytidylate Kinase (CMP), EC 2.7.4.14, 2.7.4.25
   ATP + CMP <=> ADP + CDP  (cytosol)
   Genes: g.31085.CDS.2029

17. adenylate kinase (CTP)
   AMP + CTP <=> ADP + CDP  (cytosol)
   Genes: 1202534.3.380_17.peg

18. Nucleoside-Diphosphate Kinase (ATP:CDP), EC 2.7.4.6
   ATP + CDP <=> ADP + CTP  (cytosol)
   Genes: g.31085.CDS.1002

19. ribonucleoside-triphosphate reductase (CTP), EC 1.17.4.2
   CTP + Reduced thioredoxin => dCTP + Water + Oxidized thioredoxin  (cytosol)
   Genes: g.31085.CDS.1201 or g.31085.CDS.1113

20. Ribonucleoside-Diphosphate Reductase (CDP), EC 1.17.4.1
   CDP + Reduced thioredoxin => dCDP + Water + Oxidized thioredoxin  (cytosol)
   Genes: g.31085.CDS.25 or g.31085.CDS.562

21. Deoxyuridine Kinase (ATP:Deoxyuridine), EC 2.7.1.145, 2.7.1.21
   ATP + Deoxyuridine => ADP + dUMP + proton  (cytosol)
   Genes: g.31085.CDS.3705

22. Thymidylate Synthase, EC 2.1.1.45
   dUMP + 5,10-Methylenetetrahydrofolate => 7,8-Dihydrofolate + dTMP  (cytosol)
   Genes: 1202534.3.2499_20.peg

23. DTMP Kinase, EC 2.7.4.12, 2.7.4.13, 2.7.4.9
   ATP + dTMP => ADP + dTDP  (cytosol)
   Genes: g.31085.CDS.847

24. adenylate kinase (dTTP)
   AMP + dTTP <=> ADP + dTDP  (cytosol)
   Genes: 1202534.3.380_17.peg

25. Nucleoside-Diphosphate Kinase (ATP:dTDP), EC 2.7.4.6
   ATP + dTDP <=> ADP + dTTP  (cytosol)
   Genes: g.31085.CDS.1002

26. ATP:dUMP Phosphotransferase, EC 3.2.1.18
   ATP + dUMP <=> ADP + dUDP  (cytosol)
   Genes: g.31085.CDS.775 or g.31085.CDS.987

27. adenylate kinase (dUTP)
   AMP + dUTP <=> ADP + dUDP  (cytosol)
   Genes: 1202534.3.380_17.peg

28. Nucleoside-Diphosphate Kinase (ATP:dUDP), EC 2.7.4.6
   ATP + dUDP <=> ADP + dUTP  (cytosol)
   Genes: g.31085.CDS.1002

29. Deoxyuridine Phosphorylase, EC 2.4.2.1, 2.4.2.2, 2.4.2.3, 2.4.2.4
   Deoxyuridine + hydrogenphosphate <=> 2-Deoxy-D-ribose 1-phosphate + uracil  (cytosol)
   Genes: (g.31085.CDS.1731 or g.31085.CDS.1512) or (g.31085.CDS.3167 or g.31085.CDS.3907)

30. Nucleoside-Diphosphate Kinase (ATP:GDP), EC 2.7.4.6
   ATP + GDP <=> ADP + GTP  (cytosol)
   Genes: g.31085.CDS.1002

31. Nucleoside-Diphosphate Kinase (ATP:UDP), EC 2.7.4.6
   ATP + UDP <=> ADP + UTP  (cytosol)
   Genes: 1202534.3.1747_16.peg

32. CTP Synthase (NH3), EC 6.3.4.2
   ATP + Ammonium + UTP => ADP + CTP + 2 proton + hydrogenphosphate  (cytosol)
   Genes: g.31085.CDS.3269 or g.31085.CDS.731

33. UTPcytidine 5-phosphotransferase, EC 2.7.1.48
   Cytidine + UTP => CMP + proton + UDP  (cytosol)
   Genes: g.31085.CDS.1168 or g.31085.CDS.476

34. ribonucleoside-triphosphate reductase (UTP), EC 1.17.4.2
   Reduced thioredoxin + UTP => dUTP + Water + Oxidized thioredoxin  (cytosol)
   Genes: g.31085.CDS.1113 or g.31085.CDS.1201

35. Uridine triphosphate:AMP phosphotransferase, EC 2.7.4.10
   AMP + UTP <=> ADP + UDP  (cytosol)
   Genes: 1202534.3.380_17.peg

36. 5-Nucleotidase (AMP), EC 3.1.3.5
   AMP + Water => Adenosine + hydrogenphosphate  (cytosol)
   Genes: g.31085.CDS.3677

37. Adenosine Kinase, EC 2.7.1.20, 2.7.1.74
   Adenosine + ATP => ADP + AMP + proton  (cytosol)
   Genes: g.31085.CDS.1215

38. Purine-Nucleoside Phosphorylase (Adenosine), EC 2.4.2.1
   Adenosine + hydrogenphosphate <=> Adenine + alpha-D-Ribose 1-phosphate  (cytosol)
   Genes: g.31085.CDS.1731 or g.31085.CDS.1512

39. adenine deaminase, EC 3.5.4.2
   Adenine + Water + proton => Hypoxanthine + Ammonium  (cytosol)
   Genes: g.31085.CDS.3413

40. hypoxanthine dehydrogenase, EC 1.17.1.4
   Water + Hypoxanthine + Nicotinamide adenine dinucleotide => proton + Nicotinamide adenine dinucleotide - reduced + Xanthine  (cytosol)
   Genes: (g.31085.CDS.1840 or g.31085.CDS.335) or g.31085.CDS.700 or g.31085.CDS.743

41. Purine-Nucleoside Phosphorylase (Xanthosine), EC 2.4.2.-, 2.4.2.1
   hydrogenphosphate + xanthosine <=> alpha-D-Ribose 1-phosphate + Xanthine  (cytosol)
   Genes: g.31085.CDS.1731 or g.31085.CDS.1512

42. Ribonucleoside-Diphosphate Reductase (ADP), EC 1.17.4.1
   ADP + Reduced thioredoxin => dADP + Water + Oxidized thioredoxin  (cytosol)
   Genes: g.31085.CDS.25 or g.31085.CDS.562

43. adenylate kinase (dATP)
   AMP + dATP <=> ADP + dADP  (cytosol)
   Genes: 1202534.3.380_17.peg

44. guanylate kinase (GMPdATP), EC 2.7.4.8
   dATP + GMP <=> dADP + GDP  (cytosol)
   Genes: g.31085.CDS.987

45. Nucleoside-Diphosphate Kinase (ATP:dADP), EC 2.7.4.6
   ATP + dADP <=> ADP + dATP  (cytosol)
   Genes: g.31085.CDS.1002

46. ATP:AMP Phosphotransferase Ec:2.7.4.11
   ATP + dAMP(2-) <=> ADP + dADP  (cytosol)
   Genes: g.31085.CDS.325

47. Ribonucleoside-Diphosphate Reductase (GDP), EC 1.17.4.1
   GDP + Reduced thioredoxin => dGDP + Water + Oxidized thioredoxin  (cytosol)
   Genes: g.31085.CDS.25 or g.31085.CDS.562

48. adenylate kinase (dGTP)
   AMP + dGTP <=> ADP + dGDP  (cytosol)
   Genes: 1202534.3.380_17.peg

49. Deoxyguanylate Kinase (dGMP:ATP), EC 2.7.4.12, 2.7.4.13, 2.7.4.8
   ATP + dGMP <=> ADP + dGDP  (cytosol)
   Genes: g.31085.CDS.987 or g.31085.CDS.987

50. Nucleoside-Diphosphate Kinase (ATP:dGDP), EC 2.7.4.6
   ATP + dGDP <=> ADP + dGTP  (cytosol)
   Genes: g.31085.CDS.1002

51. Nucleoside triphosphate tripolyhydrolase, EC 3.1.5.1
   dGTP + Water => Deoxyguanosine + triphosphate(5-)  (cytosol)
   Genes: g.31085.CDS.3411 or g.31085.CDS.1560

52. ATP:Deoxyguanosine 5-Phosphotransferase, EC 2.7.1.113
   ATP + Deoxyguanosine => ADP + dGMP + proton  (cytosol)
   Genes: (g.31085.CDS.1759 and g.31085.CDS.1759) or g.31085.CDS.1759

53. 5-Nucleotidase (dGMP), EC 3.1.3.5, 3.1.3.89
   dGMP + Water => Deoxyguanosine + hydrogenphosphate  (cytosol)
   Genes: g.31085.CDS.3677

54. adenylate kinase (Inorganic triphosphate), EC 2.7.4.3
   AMP + triphosphate(5-) <=> ADP + Diphosphate  (cytosol)
   Genes: g.31085.CDS.325

55. Ribonucleoside-Diphosphate Reductase (UDP), EC 1.17.4.1
   Reduced thioredoxin + UDP => dUDP + Water + Oxidized thioredoxin  (cytosol)
   Genes: g.31085.CDS.25 or g.31085.CDS.562

56. ribonucleoside-triphosphate reductase (ATP), EC 1.17.4.2
   ATP + Reduced thioredoxin => dATP + Water + Oxidized thioredoxin  (cytosol)
   Genes: g.31085.CDS.1113 or g.31085.CDS.1201

57. ribonucleoside-triphosphate reductase (GTP), EC 1.17.4.2
   GTP + Reduced thioredoxin => dGTP + Water + Oxidized thioredoxin  (cytosol)
   Genes: g.31085.CDS.1113 or g.31085.CDS.1201

58. Sulfate Adenylyltransferase, EC 2.7.7.4
   ATP + proton + sulfate => 5-adenylyl sulfate(2-) + Diphosphate  (cytosol)
   Genes: 1202534.3.1667_9.peg

59. Adenylyl-Sulfate Kinase, EC 2.7.1.25
   5-adenylyl sulfate(2-) + ATP => ADP + proton + Phosphoadenosine phosphosulfate  (cytosol)
   Genes: 1202534.3.1667_9.peg

60. Thymidine Kinase (ATP:Thymidine), EC 2.7.1.145, 2.7.1.21
   ATP + Thymidine => ADP + dTMP + proton  (cytosol)
   Genes: g.31085.CDS.3705

61. UMP Kinase, EC 2.7.4.14, 2.7.4.22, 2.7.4.4
   ATP + UMP <=> ADP + UDP  (cytosol)
   Genes: g.31085.CDS.775 or g.31085.CDS.325 or g.31085.CDS.987

62. Adenylosuccinate Synthase, EC 6.3.4.4
   L-aspartate + GTP + IMP => N6-(1,2-Dicarboxyethyl)-AMP + GDP + 2 proton + hydrogenphosphate  (cytosol)
   Genes: 1202534.3.2588.peg

63. ITPcytidine 5-phosphotransferase, EC 2.7.4.14
   Cytidine + ITP(3-) => CMP + proton + IDP(3-)  (cytosol)
   Genes: g.31085.CDS.2029

64. Nucleoside-Diphosphate Kinase (ATP:IDP), EC 2.7.4.6
   ATP + IDP(3-) <=> ADP + ITP(3-)  (cytosol)
   Genes: g.31085.CDS.1002

65. Deoxyadenosine Deaminase, EC 3.5.4.4
   2-deoxyadenosine + Water + proton => Deoxyinosine + Ammonium  (cytosol)
   Genes: g.31085.CDS.2980

66. Deoxyadenosine Kinase, EC 2.7.1.145, 2.7.1.74, 2.7.1.76
   ATP + 2-deoxyadenosine => ADP + dAMP(2-) + proton  (cytosol)
   Genes: g.31085.CDS.1759 and g.31085.CDS.1759

67. 5-Nucleotidase (dAMP), EC 3.1.3.5, 3.1.3.89
   dAMP(2-) + Water => 2-deoxyadenosine + hydrogenphosphate  (cytosol)
   Genes: g.31085.CDS.3677

68. Guanylate Kinase (GMP:ATP), EC 2.7.4.8
   ATP + GMP <=> ADP + GDP  (cytosol)
   Genes: g.31085.CDS.987 or g.31085.CDS.987

69. GMP Reductase, EC 1.7.1.7
   GMP + 2 proton + Nicotinamide adenine dinucleotide phosphate - reduced => IMP + Nicotinamide adenine dinucleotide phosphate + Ammonium  (cytosol)
   Genes: 1202534.3.3749.peg

70. IMP Dehydrogenase, EC 1.1.1.205
   Water + IMP + Nicotinamide adenine dinucleotide => proton + Nicotinamide adenine dinucleotide - reduced + Xanthosine 5-phosphate  (cytosol)
   Genes: 1202534.3.177_21.peg or 1202534.3.180_19.peg

71. GMP Synthase, EC 6.3.5.2
   ATP + L-glutamine + Water + Xanthosine 5-phosphate => AMP + L-glutamate + GMP + 2 proton + Diphosphate  (cytosol)
   Genes: 1202534.3.181_17.peg or 1202534.3.2676_17.peg

72. 5-Nucleotidase (GMP), EC 3.1.3.5
   GMP + Water => Guanosine + hydrogenphosphate  (cytosol)
   Genes: g.31085.CDS.3677

73. Guanosine Aminohydrolase, EC 3.5.4.15
   Guanosine + Water + proton <=> Ammonium + xanthosine  (cytosol)
   Genes: g.31085.CDS.739

74. 5-Nucleotidase (XMP), EC 3.1.3.5
   Water + Xanthosine 5-phosphate => hydrogenphosphate + xanthosine  (cytosol)
   Genes: g.31085.CDS.3677

Subsystem: Nucleotide interconversion